Organism: Ciconia maguari. Proteins placed by automatic annotation (unreviewed entries).

Member: purine-nucleoside phosphorylase (EC 2.4.2.1). Genes: Pnp (CICMAG_R04453, A0A7L0AFK2)
  guanosine + phosphate = alpha-D-ribose 1-phosphate + guanine [RHEA:13233]
  inosine + phosphate = alpha-D-ribose 1-phosphate + hypoxanthine [RHEA:27646]
  2'-deoxyinosine + phosphate = 2-deoxy-alpha-D-ribose 1-phosphate + hypoxanthine [RHEA:27750]
  2'-deoxyguanosine + phosphate = 2-deoxy-alpha-D-ribose 1-phosphate + guanine [RHEA:27738]

Pathway: purine nucleoside salvage (purine metabolism) in Ciconia maguari.
